Protein biosynthesis > organelle machinery > mitochondrial ribosome > large ribosomal subunit proteome > component mtRPL30
Miscanthus sinensis, MapMan bin assignment (PLAZA 5.0)

Identifier: 17.7.1.1.27
Parent bin: Protein biosynthesis > organelle machinery > mitochondrial ribosome > large ribosomal subunit proteome

Genes assigned to this bin (2):
- Misin01G024500
- Misin02G016100
